2-deoxy-D-ribose 1-phosphate degradation in Seongchinamella sediminis

Class: Carbohydrate degradation. Proteins placed by automatic annotation (unreviewed entries).

Sub-pathway: D-glyceraldehyde 3-phosphate and acetaldehyde from 2-deoxy-alpha-D-ribose 1-phosphate
Step 2 of 2: deoxyribose-phosphate aldolase (EC 4.1.2.4). Genes: deoC (DWB85_10970, A0A3L7E0N0)
  2-deoxy-D-ribose 5-phosphate = D-glyceraldehyde 3-phosphate + acetaldehyde [RHEA:12821]
